Organism: Marispirochaeta aestuarii. Proteins placed by automatic annotation (unreviewed entries).

Sub-pathway: D-ribulose 5-phosphate from D-glucose 6-phosphate (oxidative stage)
Step 1 of 3: glucose-6-phosphate dehydrogenase (NADP(+)) (EC 1.1.1.49); glucose-6-phosphate dehydrogenase [NAD(P)(+)] (EC 1.1.1.363). Genes: zwf (B4O97_13600, A0A1Y1RVM9)
  D-glucose 6-phosphate + NADP(+) = 6-phospho-D-glucono-1,5-lactone + NADPH + H(+) [RHEA:15841]
Step 3 of 3: phosphogluconate dehydrogenase (NADP(+)-dependent, decarboxylating) (EC 1.1.1.44). Genes: B4O97_10390 (A0A1Y1RXN5)
  6-phospho-D-gluconate + NADP(+) = D-ribulose 5-phosphate + CO2 + NADPH [RHEA:10116]

Pathway: pentose phosphate pathway (carbohydrate degradation) in Marispirochaeta aestuarii.
